Protein glycosylation in Aspergillus phoenicis ATCC 13157

Class: Protein modification. Proteins placed by automatic annotation (unreviewed entries).

Member: UDP-N-acetylglucosamine--dolichyl-phosphate N-acetylglucosaminephosphotransferase (EC 2.7.8.15). Genes: M752DRAFT_252216 (A0A370PI92)
  a di-trans,poly-cis-dolichyl phosphate + UDP-N-acetyl-alpha-D-glucosamine = an N-acetyl-alpha-D-glucosaminyl-diphospho-di-trans,poly-cis-dolichol + UMP [RHEA:13289]
Member: dolichyldiphosphatase (EC 3.6.1.43). Genes: M752DRAFT_224291 (A0A370P6F3)
  a di-trans,poly-cis-dolichyl diphosphate + H2O = a di-trans,poly-cis-dolichyl phosphate + phosphate + H(+) [RHEA:14385]
Member: dolichyl-phosphate-mannose--protein mannosyltransferase (EC 2.4.1.109). Genes: M752DRAFT_279774 (A0A370P5U5), M752DRAFT_274610 (A0A370PQR9), M752DRAFT_274265 (A0A370PS11)
  a di-trans,poly-cis-dolichyl beta-D-mannosyl phosphate + L-seryl-[protein] = 3-O-(alpha-D-mannosyl)-L-seryl-[protein] + a di-trans,poly-cis-dolichyl phosphate + H(+) [RHEA:17377]
  a di-trans,poly-cis-dolichyl beta-D-mannosyl phosphate + L-threonyl-[protein] = 3-O-(alpha-D-mannosyl)-L-threonyl-[protein] + a di-trans,poly-cis-dolichyl phosphate + H(+) [RHEA:53396]
Member: dolichyl-phosphate beta-D-mannosyltransferase (EC 2.4.1.83). Genes: M752DRAFT_274854 (A0A370PQU7)
  a di-trans,poly-cis-dolichyl phosphate + GDP-alpha-D-mannose = a di-trans,poly-cis-dolichyl beta-D-mannosyl phosphate + GDP [RHEA:21184]
Member: dolichyl-diphosphooligosaccharide--protein glycotransferase (EC 2.4.99.18). Genes: M752DRAFT_334177 (A0A370PPV5)
  a di-trans,poly-cis-dolichyl diphosphooligosaccharide + L-asparaginyl-[protein] = N(4)-(oligosaccharide-(1->4)-N-acetyl-beta-D-glucosaminyl-(1->4)-N-acetyl-beta-D-glucosaminyl)-L-asparaginyl-[protein] + a di-trans,poly-cis-dolichyl diphosphate + H(+) [RHEA:22980]
Member: GDP-Man:Man1GlcNAc2-PP-dolichol alpha-1,3-mannosyltransferase (EC 2.4.1.132); GDP-Man:Man2GlcNAc2-PP-dolichol alpha-1,6-mannosyltransferase (EC 2.4.1.257). Genes: M752DRAFT_242463 (A0A370P5C2)
  a beta-D-Man-(1->4)-beta-D-GlcNAc-(1->4)-alpha-D-GlcNAc-diphospho-di-trans,poly-cis-dolichol + GDP-alpha-D-mannose = an alpha-D-Man-(1->3)-beta-D-Man-(1->4)-beta-D-GlcNAc-(1->4)-alpha-D-GlcNAc-diphospho-di-trans,poly-cis-dolichol + GDP + H(+) [RHEA:29515]
  an alpha-D-Man-(1->3)-beta-D-Man-(1->4)-beta-D-GlcNAc-(1->4)-alpha-D-GlcNAc-diphospho-di-trans,poly-cis-dolichol + GDP-alpha-D-mannose = an alpha-D-Man-(1->3)-[alpha-D-Man-(1->6)]-beta-D-Man-(1->4)-beta-D-GlcNAc-(1->4)-alpha-D-GlcNAc-diphospho-di-trans,poly-cis-dolichol + GDP + H(+) [RHEA:29519]
Member: GDP-Man:Man3GlcNAc2-PP-dolichol alpha-1,2-mannosyltransferase (EC 2.4.1.131). Genes: M752DRAFT_251230 (A0A370PLP0)
  an alpha-D-Man-(1->3)-[alpha-D-Man-(1->6)]-beta-D-Man-(1->4)-beta-D-GlcNAc-(1->4)-alpha-D-GlcNAc-diphospho-di-trans,poly-cis-dolichol + 2 GDP-alpha-D-mannose = an alpha-D-Man-(1->2)-alpha-D-Man-(1->2)-alpha-D-Man-(1->3)-[alpha-D-Man-(1->6)]-beta-D-Man-(1->4)-beta-D-GlcNAc-(1->4)-alpha-D-GlcNAc-diphospho-di-trans,poly-cis-dolichol + 2 GDP + 2 H(+) [RHEA:29523]
Member: dolichyl-P-Man:Man5GlcNAc2-PP-dolichol alpha-1,3-mannosyltransferase (EC 2.4.1.258). Genes: M752DRAFT_250783 (A0A370PKV6)
  an alpha-D-Man-(1->2)-alpha-D-Man-(1->2)-alpha-D-Man-(1->3)-[alpha-D-Man-(1->6)]-beta-D-Man-(1->4)-beta-D-GlcNAc-(1->4)-alpha-D-GlcNAc-diphospho-di-trans,poly-cis-dolichol + a di-trans,poly-cis-dolichyl beta-D-mannosyl phosphate = an alpha-D-Man-(1->2)-alpha-D-Man-(1->2)-alpha-D-Man-(1->3)-[alpha-D-Man-(1->3)-alpha-D-Man-(1->6)]-beta-D-Man-(1->4)-beta-D-GlcNAc-(1->4)-alpha-D-GlcNAc-diphospho-di-trans,poly-cis-dolichol + a di-trans,poly-cis-dolichyl phosphate + H(+) [RHEA:29527]
Member: dolichyl-P-Man:Man7GlcNAc2-PP-dolichol alpha-1,6-mannosyltransferase (EC 2.4.1.260). Genes: M752DRAFT_318850 (A0A370PN62)
  an alpha-D-Man-(1->2)-alpha-D-Man-(1->2)-alpha-D-Man-(1->3)-[alpha-D-Man-(1->2)-alpha-D-Man-(1->3)-alpha-D-Man-(1->6)]-beta-D-Man-(1->4)-beta-D-GlcNAc-(1->4)-alpha-D-GlcNAc-diphospho-di-trans,poly-cis-dolichol + a di-trans,poly-cis-dolichyl beta-D-mannosyl phosphate = an alpha-D-Man-(1->2)-alpha-D-Man-(1->2)-alpha-D-Man-(1->3)-[alpha-D-Man-(1->2)-alpha-D-Man-(1->3)-[alpha-D-Man-(1->6)]-alpha-D-Man-(1->6)]-beta-D-Man-(1->4)-beta-D-GlcNAc-(1->4)-alpha-D-GlcNAc-diphospho-di-trans,poly-cis-dolichol + a di-trans,poly-cis-dolichyl phosphate + H(+) [RHEA:29535]
Member: dolichyl-P-Glc:Glc2Man9GlcNAc2-PP-dolichol alpha-1,2-glucosyltransferase (EC 2.4.1.256). Genes: M752DRAFT_319469 (A0A370PIA7)
  an alpha-D-Glc-(1->3)-alpha-D-Glc-(1->3)-alpha-D-Man-(1->2)-alpha-D-Man-(1->2)-alpha-D-Man-(1->3)-[alpha-D-Man-(1->2)-alpha-D-Man-(1->3)-[alpha-D-Man-(1->2)-alpha-D-Man-(1->6)]-alpha-D-Man-(1->6)]-beta-D-Man-(1->4)-beta-D-GlcNAc-(1->4)-alpha-D-GlcNAc-diphospho-di-trans,poly-cis-dolichol + a di-trans,poly-cis-dolichyl beta-D-glucosyl phosphate = a alpha-D-Glc-(1->2)-alpha-D-Glc-(1->3)-alpha-D-Glc-(1->3)-alpha-D-Man-(1->2)-alpha-D-Man-(1->2)-alpha-D-Man-(1->3)-[alpha-D-Man-(1->2)-alpha-D-Man-(1->3)-[alpha-D-Man-(1->2)-alpha-D-Man-(1->6)]-alpha-D-Man-(1->6)]-beta-D-Man-(1->4)-beta-D-GlcNAc-(1->4)-alpha-D-GlcNAc-diphospho-di-trans,poly-cis-dolichol + a di-trans,poly-cis-dolichyl phosphate + H(+) [RHEA:29543]
Member: dolichyl-P-Glc:Glc1Man9GlcNAc2-PP-dolichol alpha-1,3-glucosyltransferase (EC 2.4.1.265). Genes: M752DRAFT_272589 (A0A370PX70)
  an alpha-D-Glc-(1->3)-alpha-D-Man-(1->2)-alpha-D-Man-(1->2)-alpha-D-Man-(1->3)-[alpha-D-Man-(1->2)-alpha-D-Man-(1->3)-[alpha-D-Man-(1->2)-alpha-D-Man-(1->6)]-alpha-D-Man-(1->6)]-beta-D-Man-(1->4)-beta-D-GlcNAc-(1->4)-alpha-D-GlcNAc-diphospho-di-trans,poly-cis-dolichol + a di-trans,poly-cis-dolichyl beta-D-glucosyl phosphate = an alpha-D-Glc-(1->3)-alpha-D-Glc-(1->3)-alpha-D-Man-(1->2)-alpha-D-Man-(1->2)-alpha-D-Man-(1->3)-[alpha-D-Man-(1->2)-alpha-D-Man-(1->3)-[alpha-D-Man-(1->2)-alpha-D-Man-(1->6)]-alpha-D-Man-(1->6)]-beta-D-Man-(1->4)-beta-D-GlcNAc-(1->4)-alpha-D-GlcNAc-diphospho-di-trans,poly-cis-dolichol + a di-trans,poly-cis-dolichyl phosphate + H(+) [RHEA:31307]
Member: ditrans,polycis-polyprenyl diphosphate synthase [(2E,6E)-farnesyl diphosphate specific] (EC 2.5.1.87). Genes: M752DRAFT_340323 (A0A370P489)
  n isopentenyl diphosphate + (2E,6E)-farnesyl diphosphate = a di-trans,poly-cis-polyprenyl diphosphate + n diphosphate [RHEA:53008]
Member: mannosyl-oligosaccharide 1,2-alpha-mannosidase (EC 3.2.1.113). Genes: M752DRAFT_257513 (A0A370P7F1), M752DRAFT_292460 (A0A370PM71)
  N(4)-(alpha-D-Man-(1->2)-alpha-D-Man-(1->2)-alpha-D-Man-(1->3)-[alpha-D-Man-(1->2)-alpha-D-Man-(1->3)-[alpha-D-Man-(1->2)-alpha-D-Man-(1->6)]-alpha-D-Man-(1->6)]-beta-D-Man-(1->4)-beta-D-GlcNAc-(1->4)-beta-D-GlcNAc)-L-asparaginyl-[protein] (N-glucan mannose isomer 9A1,2,3B1,2,3) + 4 H2O = N(4)-(alpha-D-Man-(1->3)-[alpha-D-Man-(1->3)-[alpha-D-Man-(1->6)]-alpha-D-Man-(1->6)]-beta-D-Man-(1->4)-beta-D-GlcNAc-(1->4)-beta-D-GlcNAc)-L-asparaginyl-[protein] (N-glucan mannose isomer 5A1,2) + 4 beta-D-mannose [RHEA:56008]
  N(4)-(alpha-D-Man-(1->2)-alpha-D-Man-(1->2)-alpha-D-Man-(1->3)-[alpha-D-Man-(1->3)-[alpha-D-Man-(1->2)-alpha-D-Man-(1->6)]-alpha-D-Man-(1->6)]-beta-D-Man-(1->4)-beta-D-GlcNAc-(1->4)-beta-D-GlcNAc)-L-asparaginyl-[protein] (N-glucan mannose isomer 8A1,2,3B1,3) + 3 H2O = N(4)-(alpha-D-Man-(1->3)-[alpha-D-Man-(1->3)-[alpha-D-Man-(1->6)]-alpha-D-Man-(1->6)]-beta-D-Man-(1->4)-beta-D-GlcNAc-(1->4)-beta-D-GlcNAc)-L-asparaginyl-[protein] (N-glucan mannose isomer 5A1,2) + 3 beta-D-mannose [RHEA:56028]
Member: mannosyl-oligosaccharide 1,2-alpha-mannosidase (EC 3.2.1.113). Genes: M752DRAFT_293306 (A0A370PLS3)
  N(4)-(alpha-D-Man-(1->2)-alpha-D-Man-(1->2)-alpha-D-Man-(1->3)-[alpha-D-Man-(1->3)-[alpha-D-Man-(1->2)-alpha-D-Man-(1->6)]-alpha-D-Man-(1->6)]-beta-D-Man-(1->4)-beta-D-GlcNAc-(1->4)-beta-D-GlcNAc)-L-asparaginyl-[protein] (N-glucan mannose isomer 8A1,2,3B1,3) + 3 H2O = N(4)-(alpha-D-Man-(1->3)-[alpha-D-Man-(1->3)-[alpha-D-Man-(1->6)]-alpha-D-Man-(1->6)]-beta-D-Man-(1->4)-beta-D-GlcNAc-(1->4)-beta-D-GlcNAc)-L-asparaginyl-[protein] (N-glucan mannose isomer 5A1,2) + 3 beta-D-mannose [RHEA:56028]
  N(4)-(alpha-D-Man-(1->2)-alpha-D-Man-(1->2)-alpha-D-Man-(1->3)-[alpha-D-Man-(1->2)-alpha-D-Man-(1->3)-[alpha-D-Man-(1->2)-alpha-D-Man-(1->6)]-alpha-D-Man-(1->6)]-beta-D-Man-(1->4)-beta-D-GlcNAc-(1->4)-beta-D-GlcNAc)-L-asparaginyl-[protein] (N-glucan mannose isomer 9A1,2,3B1,2,3) + 4 H2O = N(4)-(alpha-D-Man-(1->3)-[alpha-D-Man-(1->3)-[alpha-D-Man-(1->6)]-alpha-D-Man-(1->6)]-beta-D-Man-(1->4)-beta-D-GlcNAc-(1->4)-beta-D-GlcNAc)-L-asparaginyl-[protein] (N-glucan mannose isomer 5A1,2) + 4 beta-D-mannose [RHEA:56008]
Member: polyprenal reductase (EC 1.3.1.94). Genes: M752DRAFT_293164 (A0A370PLB8)
  a di-trans,poly-cis-dolichal + NADP(+) = a di-trans,poly-cis-polyprenal + NADPH + H(+) [RHEA:80727]
Other members. Genes: M752DRAFT_340501 (A0A370P3H9), M752DRAFT_238729 (A0A370PB28), M752DRAFT_294971 (A0A370PEC3), M752DRAFT_215786 (A0A370PK89), M752DRAFT_265822 (A0A370PL83), M752DRAFT_127466 (A0A370PRD7), M752DRAFT_274224 (A0A370PRW2), M752DRAFT_332819 (A0A370PVI6), M752DRAFT_272683 (A0A370PXI0), M752DRAFT_272921 (A0A370PY98), M752DRAFT_803 (A0A370PZ10), M752DRAFT_261106 (A0A370PZY8)
